7,8-dihydroneopterin triphosphate biosynthesis in Dyadobacter luteus

Class: Cofactor biosynthesis. Proteins placed by automatic annotation (unreviewed entries).

Sub-pathway: 7,8-dihydroneopterin triphosphate from GTP
Step 1 of 1: GTP cyclohydrolase I (EC 3.5.4.16). Genes: folE (DSL64_16950, A0A3D8Y9T5)
  GTP + H2O = 7,8-dihydroneopterin 3'-triphosphate + formate + H(+) [RHEA:17473]
